Phosphonate and phosphinate metabolism in Prevotella jejuni (metagenomic species pangenome msp_1784)
Subsystem of Gut microbiome atlas model msp_1784, a genome-scale metabolic model of Prevotella jejuni (metagenomic species pangenome msp_1784). It holds 3 reactions.
The model file names no subsystems; reactions are grouped by the subsystem or pathway that their identifiers have in BiGG, VMH, KEGG or MetaCyc, so a group may be only a fragment of its pathway.

1. CTP:choline-phosphate cytidylyltransferase, EC 2.7.7.15
   CTP + H+ + 2-Trimethylaminoethylphosphonate <=> PPi + CMP-2-trimethylaminoethylphosphonate  (cytosol)

2. (2-Aminoethyl)phosphonate:pyruvate aminotransferase, EC 2.6.1.37
   Pyruvate + Ciliatine <=> L-Alanine + Phosphonoacetaldehyde  (cytosol)

3. acetyl-CoA:demethylphosphinothricin N-acetyltransferase, EC 2.3.1.-, 2.3.1.183
   Acetyl-CoA + Demethylphosphinothricin <=> CoA + N-Adpt  (cytosol)